Protein ubiquitination in Henningerozyma blattae CBS 6284

Class: Protein modification. Proteins placed by automatic annotation (unreviewed entries).

Other members. Genes: TBLA0A06330 (TBLA_0A06330, I2GWC2), TBLA0B00560 (TBLA_0B00560, I2GXP8), TBLA0B08710 (TBLA_0B08710, I2GZY4), TBLA0D00650 (TBLA_0D00650, I2H2H0), TBLA0D03620 (TBLA_0D03620, I2H3A9), TBLA0E02870 (TBLA_0E02870, I2H4P0), TBLA0F02090 (TBLA_0F02090, I2H5U9), TBLA0G00630 (TBLA_0G00630, I2H6L0), TBLA0G02790 (TBLA_0G02790, I2H765), TBLA0H01410 (TBLA_0H01410, I2H7S6), TBLA0H01860 (TBLA_0H01860, I2H7X1), TBLA0H02070 (TBLA_0H02070, I2H7Z1), TBLA0H02100 (TBLA_0H02100, I2H7Z4), TBLA0I01490 (TBLA_0I01490, I2H8V6), TBLA0I02360 (TBLA_0I02360, I2H942)
